LPS core biosynthesis in Stappia taiwanensis

Class: Bacterial outer membrane biogenesis. Proteins placed by automatic annotation (unreviewed entries).

Member: lipid IVA 3-deoxy-D-manno-octulosonic acid transferase (EC 2.4.99.12). Genes: H1W37_10180 (A0A838XSI6)
  lipid IVA (E. coli) + CMP-3-deoxy-beta-D-manno-octulosonate = alpha-Kdo-(2->6)-lipid IVA (E. coli) + CMP + H(+) [RHEA:28066]
